A KEGG organism pathway
Organism: Parabacteroides johnsonii (Prokaryotes > Bacteria > Bacteroidota > Parabacteroides)
Projected from a reference pathway through KEGG orthologs, so not all of it need apply to this organism.

## Reaction sequence 1
Step 1: L-Valine <=> 3-Methyl-2-oxobutanoic acid. L-Valine + 2-Oxoglutarate <=> 3-Methyl-2-oxobutanoic acid + L-Glutamate (R01214, EC 2.6.1.42). Catalysed by branched-chain amino acid aminotransferase: LK449_08650.
Step 2: 3-Methyl-2-oxobutanoic acid => 2-Dehydropantoate. 5,10-Methylenetetrahydrofolate + 3-Methyl-2-oxobutanoic acid + H2O <=> Tetrahydrofolate + 2-Dehydropantoate (R01226, EC 2.1.2.11). Catalysed by 3-methyl-2-oxobutanoate hydroxymethyltransferase: panB (LK449_09575).
Step 3: 2-Dehydropantoate <=> (R)-Pantoate. (R)-Pantoate + NADP+ <=> 2-Dehydropantoate + NADPH + H+ (R02472, EC 1.1.1.169). Catalysed by 2-dehydropantoate 2-reductase: LK449_09015.
Step 4: New starting compound: L-Aspartate => beta-Alanine. L-Aspartate <=> beta-Alanine + CO2 (R00489, EC 4.1.1.11). Catalysed by aspartate 1-decarboxylase: LK449_03535.
Step 5: (R)-Pantoate + beta-Alanine => Pantothenate. ATP + (R)-Pantoate + beta-Alanine <=> AMP + Diphosphate + Pantothenate (R02473, EC 6.3.2.1). Catalysed by pantoate--beta-alanine ligase: panC (LK449_03530).

## Reaction sequence 2
Step 1: Pantothenate => D-4'-Phosphopantothenate. ATP + Pantothenate <=> ADP + D-4'-Phosphopantothenate (R03018, EC 2.7.1.33). Catalysed by type III pantothenate kinase: LK449_03335; type II pantothenate kinase: coaW (LK449_07470).
Step 2: D-4'-Phosphopantothenate => (R)-4'-Phosphopantothenoyl-L-cysteine. CTP + D-4'-Phosphopantothenate + L-Cysteine <=> CMP + Diphosphate + (R)-4'-Phosphopantothenoyl-L-cysteine (R04231, EC 6.3.2.5). Catalysed by phosphopantothenoylcysteine decarboxylase / phosphopantothenate---cysteine ligase: coaBC (LK449_08065).
Step 3: (R)-4'-Phosphopantothenoyl-L-cysteine => Pantetheine 4'-phosphate. (R)-4'-Phosphopantothenoyl-L-cysteine <=> Pantetheine 4'-phosphate + CO2 (R03269, EC 4.1.1.36). Catalysed by phosphopantothenoylcysteine decarboxylase / phosphopantothenate---cysteine ligase: coaBC.
Step 4: Pantetheine 4'-phosphate <=> Dephospho-CoA. ATP + Pantetheine 4'-phosphate <=> Diphosphate + Dephospho-CoA (R03035, EC 2.7.7.3). Catalysed by pantetheine-phosphate adenylyltransferase: coaD (LK449_17580).
Step 5: Dephospho-CoA => CoA. ATP + Dephospho-CoA <=> ADP + CoA (R00130, EC 2.7.1.24). Catalysed by dephospho-CoA kinase: coaE (LK449_10155).

## Further reactions
  Pyruvate => (S)-2-Acetolactate. (S)-2-Acetolactate + CO2 <=> 2 Pyruvate (R00226, EC 2.2.1.6). Catalysed by acetolactate synthase I/II/III large subunit: ilvB (LK449_13680); acetolactate synthase I/III small subunit: ilvN (LK449_13675).
  (S)-2-Acetolactate => (R)-2,3-Dihydroxy-3-methylbutanoate. (R)-2,3-Dihydroxy-3-methylbutanoate + NADP+ <=> (S)-2-Acetolactate + NADPH + H+ (R04439, EC 1.1.1.86). Catalysed by ketol-acid reductoisomerase: ilvC (LK449_13665).
  (R)-2,3-Dihydroxy-3-methylbutanoate => 3-Methyl-2-oxobutanoic acid. (R)-2,3-Dihydroxy-3-methylbutanoate <=> 3-Methyl-2-oxobutanoic acid + H2O (R04441, EC 4.2.1.9). Catalysed by dihydroxy-acid dehydratase: ilvD (LK449_13685).
  Pantetheine => Pantetheine 4'-phosphate. ATP + Pantetheine <=> ADP + Pantetheine 4'-phosphate (R02971, EC 2.7.1.33). Catalysed by type III pantothenate kinase: LK449_03335; type II pantothenate kinase: coaW.
  N-((R)-Pantothenoyl)-L-cysteine => (R)-4'-Phosphopantothenoyl-L-cysteine. ATP + N-((R)-Pantothenoyl)-L-cysteine <=> ADP + (R)-4'-Phosphopantothenoyl-L-cysteine (R04391, EC 2.7.1.33). Catalysed by type III pantothenate kinase: LK449_03335; type II pantothenate kinase: coaW.

## Compounds on the reference map, across all species
CoA; Pyruvate; L-Aspartate; Adenosine 3',5'-bisphosphate; L-Cysteine; beta-Alanine; Uracil; 3-Methyl-2-oxobutanoic acid; L-Valine; Acyl-carrier protein; 5,6-Dihydrouracil; (R)-Pantoate; Spermine; Pantetheine; Pantothenate; Dephospho-CoA; 2-Dehydropantoate; (R)-4-Dehydropantoate; (R)-3,3-Dimethylmalate; Pantetheine 4'-phosphate; 3-Ureidopropionate; D-4'-Phosphopantothenate; Apo-[acyl-carrier protein]; N-((R)-Pantothenoyl)-L-cysteine; (R)-2,3-Dihydroxy-3-methylbutanoate; (R)-4'-Phosphopantothenoyl-L-cysteine; 3-Aminopropanal; Pantothenol; (S)-2-Acetolactate; (R)-4-Phosphopantoate

Name of this pathway: Pantothenate and CoA biosynthesis - Parabacteroides johnsonii
KEGG pathway pjo00770
Class: Metabolism > Metabolism of cofactors and vitamins

## Modules complete in this genome
  Valine/isoleucine biosynthesis, pyruvate => valine / 2-oxobutanoate => isoleucine (M00019)
  Pantothenate biosynthesis, valine/L-aspartate => pantothenate (M00119)
  Coenzyme A biosynthesis, pantothenate => CoA (M00120)

## Related pathways
  Glycolysis / Gluconeogenesis; Pyrimidine metabolism; Alanine, aspartate and glutamate metabolism; Cysteine and methionine metabolism; Arginine and proline metabolism; beta-Alanine metabolism; Propanoate metabolism
